Polypeptide chain elongation in Flavobacterium subsaxonicum WB 4.1-42 = DSM 21790

Class: Protein biosynthesis. Proteins placed by automatic annotation (unreviewed entries).

Other members. Genes: efp (Q766_00890, A0A0A2N2N5)
